Organism: Xanthomonas populi. Proteins placed by automatic annotation (unreviewed entries).

Member: lipid IVA 3-deoxy-D-manno-octulosonic acid transferase (EC 2.4.99.12). Genes: XpopCFBP1817_04365 (A0A2S7EXZ8)
  lipid IVA (E. coli) + CMP-3-deoxy-beta-D-manno-octulosonate = alpha-Kdo-(2->6)-lipid IVA (E. coli) + CMP + H(+) [RHEA:28066]
Member: 3-deoxy-D-manno-octulosonic acid kinase (EC 2.7.1.166). Genes: kdkA (XpopCFBP1817_11800, A0A2S7ENB1)
  an alpha-Kdo-(2->6)-lipid IVA + ATP = a 4-O-phospho-alpha-Kdo-(2->6)-lipid IVA + ADP + H(+) [RHEA:74271]

Pathway: LPS core biosynthesis (bacterial outer membrane biogenesis) in Xanthomonas populi.
